# Exopolysaccharide biosynthesis - Clostridium asparagiforme
KEGG pathway casp00543
Organism: Clostridium asparagiforme (Prokaryotes > Bacteria > Clostridia > Enterocloster)
Projected from a reference pathway through KEGG orthologs, so not all of it need apply to this organism.
Class: Metabolism > Glycan biosynthesis and metabolism

[Genes]
* NQ535_00555: MBOAT family protein [K19294]
* cysE (NQ535_02815): serine O-acetyltransferase [K00640; EC 2.3.1.30]
